Fructose and mannose metabolism - Oryx dammah (scimitar-horned oryx)
KEGG pathway oda00051
Organism: Oryx dammah (scimitar-horned oryx) (Eukaryotes > Animals > Mammals > Artiodactyla)
The steps and any description are KEGG's general ones. This genome's genes are matched to them by orthology.
Class: Metabolism > Carbohydrate metabolism

GDP-Man biosynthesis, Man => GDP-Man (module M01015, complete in this genome)
(1) D-Mannose => D-Mannose 6-phosphate. ATP + D-Mannose <=> ADP + D-Mannose 6-phosphate (R01326, EC 2.7.1.1). Catalysed by hexokinase: HK2 (120851230), HK3 (120863872), HK1 (120865186), HKDC1 (120865189).
(2) D-Mannose 6-phosphate <=> D-Mannose 1-phosphate (R01818, EC 5.4.2.8). Catalysed by phosphomannomutase: PMM2 (120855560), PMM1 (120857591).
(3) D-Mannose 1-phosphate => GDP-mannose. GTP + D-Mannose 1-phosphate <=> Diphosphate + GDP-mannose (R00885, EC 2.7.7.13). Catalysed by mannose-1-phosphate guanylyltransferase: GMPPA (120854328), GMPPB (120868255).

GDP-L-Fuc biosynthesis, GDP-Man => GDP-L-Fuc (module M01016, complete in this genome)
(1) GDP-mannose => GDP-4-dehydro-6-deoxy-D-mannose. GDP-mannose <=> GDP-4-dehydro-6-deoxy-D-mannose + H2O (R00888, EC 4.2.1.47). Catalysed by GDPmannose 4,6-dehydratase: GMDS (120869923).
(2) GDP-4-dehydro-6-deoxy-D-mannose => GDP-L-fucose. GDP-L-fucose + NADP+ <=> GDP-4-dehydro-6-deoxy-D-mannose + NADPH + H+ (R05692, EC 1.1.1.271). Catalysed by GDP-L-fucose synthase: GFUS (120878764).

Further reactions
* D-Fructose 6-phosphate <=> D-Mannose 6-phosphate. D-Mannose 6-phosphate <=> D-Fructose 6-phosphate (R00772, EC 5.3.1.8). Catalysed by mannose-6-phosphate isomerase: MPI (120875464).
* D-Fructose => D-Fructose 6-phosphate. ATP + D-Fructose <=> ADP + D-Fructose 6-phosphate (R00760, EC 2.7.1.1). Catalysed by hexokinase: HK2, HK3, HK1, HKDC1.
* D-Fructose 6-phosphate => D-Fructose 1,6-bisphosphate. ATP + D-Fructose 6-phosphate <=> ADP + D-Fructose 1,6-bisphosphate (R00756, EC 2.7.1.11). Catalysed by 6-phosphofructokinase 1: PFKL (120856433), 120858140, 120861312, PFKP (120869458).
* D-Fructose 1,6-bisphosphate => D-Fructose 6-phosphate. D-Fructose 1,6-bisphosphate + H2O <=> D-Fructose 6-phosphate + Orthophosphate (R00762, EC 3.1.3.11). Catalysed by fructose-1,6-bisphosphatase I: FBP2 (120866996), 120867004.
* D-Fructose 1,6-bisphosphate <=> D-Glyceraldehyde 3-phosphate. D-Fructose 1,6-bisphosphate <=> Glycerone phosphate + D-Glyceraldehyde 3-phosphate (R01068, EC 4.1.2.13). Catalysed by fructose-bisphosphate aldolase, class I: ALDOB (120863997), ALDOC (120866294), ALDOA (120876953).
* D-Glyceraldehyde 3-phosphate <=> Glycerone phosphate (R01015, EC 5.3.1.1). Catalysed by triosephosphate isomerase (TIM): TPI1 (120858740).
* beta-D-Fructose 2,6-bisphosphate => D-Fructose 6-phosphate. beta-D-Fructose 2,6-bisphosphate + H2O <=> D-Fructose 6-phosphate + Orthophosphate (R00763, EC 3.1.3.46). Catalysed by 6-phosphofructo-2-kinase / fructose-2,6-biphosphatase 3: PFKFB3 (120869143); fructose-2,6-bisphosphatase: TIGAR (120857880); 6-phosphofructo-2-kinase / fructose-2,6-biphosphatase 1: PFKFB1 (120882186); 6-phosphofructo-2-kinase / fructose-2,6-biphosphatase 2: PFKFB2 (120879930); 6-phosphofructo-2-kinase / fructose-2,6-biphosphatase 4: PFKFB4 (120868247).
* D-Fructose => D-Fructose 1-phosphate. ATP + D-Fructose <=> ADP + D-Fructose 1-phosphate (R00866, EC 2.7.1.3). Catalysed by ketohexokinase: KHK (120851570).
* D-Fructose 1-phosphate <=> Glycerone phosphate + D-Glyceraldehyde (R02568, EC 4.1.2.13). Catalysed by fructose-bisphosphate aldolase, class I: ALDOB, ALDOC, ALDOA.
* D-Glyceraldehyde => D-Glyceraldehyde 3-phosphate. ATP + D-Glyceraldehyde <=> ADP + D-Glyceraldehyde 3-phosphate (R01059, EC 2.7.1.28). Catalysed by triose/dihydroxyacetone kinase / FAD-AMP lyase (cyclizing): TKFC (120874529).
* beta-D-Fructose 2,6-bisphosphate => beta-D-Fructose 6-phosphate. beta-D-Fructose 2,6-bisphosphate + H2O <=> beta-D-Fructose 6-phosphate + Orthophosphate (R02731, EC 3.1.3.46). Catalysed by 6-phosphofructo-2-kinase / fructose-2,6-biphosphatase 3: PFKFB3; fructose-2,6-bisphosphatase: TIGAR.
* D-Sorbitol <=> D-Fructose. D-Sorbitol + NAD+ <=> D-Fructose + NADH + H+ (R00875, EC 1.1.1.14). Catalysed by L-iditol 2-dehydrogenase: SORD (120852932).
* D-Sorbitol <=> alpha-D-Glucose. D-Sorbitol + NADP+ <=> alpha-D-Glucose + NADPH + H+ (R01787, EC 1.1.1.21). Catalysed by aldehyde reductase: 120878221.
* L-Fucose => L-Fucose 1-phosphate. ATP + L-Fucose <=> ADP + L-Fucose 1-phosphate (R03161, EC 2.7.1.52). Catalysed by fucokinase: FCSK (120872856).
* L-Fucose 1-phosphate <=> GDP-L-fucose. GTP + L-Fucose 1-phosphate <=> Diphosphate + GDP-L-fucose (R01951, EC 2.7.7.30). Catalysed by fucose-1-phosphate guanylyltransferase: FPGT (120856989), 120861097.
* L-Fucose => L-Fucono-1,5-lactone. L-Fucose + NAD+ <=> L-Fucono-1,5-lactone + NADH + H+ (R08926, EC 1.1.1.122). Catalysed by D-threo-aldose 1-dehydrogenase: HSD17B14 (120872169).
* L-Fuconate => 2-Dehydro-3-deoxy-L-fuconate. L-Fuconate <=> 2-Dehydro-3-deoxy-L-fuconate + H2O (R03688, EC 4.2.1.68). Catalysed by L-fuconate dehydratase: ENOSF1 (120881110).
* alpha-L-Fucopyranose <=> beta-L-Fucopyranose (R10764, EC 5.1.3.29). Catalysed by L-fucose mutarotase: FUOM (120873817).

Modules complete in this genome
* GDP-L-Fuc biosynthesis, GDP-Man => GDP-L-Fuc (M01016)
* GDP-Man biosynthesis, Man => GDP-Man (M01015)
* GDP-Man biosynthesis, Fru-6P => GDP-Man (M01000)
